L-lysine biosynthesis via DAP pathway in Telluria aromaticivorans

Class: Amino-acid biosynthesis. Proteins placed by automatic annotation (unreviewed entries).

Sub-pathway: (S)-tetrahydrodipicolinate from L-aspartate
Step 1 of 4: aspartate kinase (EC 2.7.2.4). Genes: HGB41_10085 (A0A7Y2K0U4)
  L-aspartate + ATP = 4-phospho-L-aspartate + ADP [RHEA:23776]
Step 2 of 4: aspartate-semialdehyde dehydrogenase (EC 1.2.1.11). Genes: asd (HGB41_05285, A0A7Y2JXX6)
  L-aspartate 4-semialdehyde + phosphate + NADP(+) = 4-phospho-L-aspartate + NADPH + H(+) [RHEA:24284]
Step 3 of 4: 4-hydroxy-tetrahydrodipicolinate synthase (EC 4.3.3.7). Genes: dapA (HGB41_05505, A0A7Y2JWT0)
  L-aspartate 4-semialdehyde + pyruvate = (2S,4S)-4-hydroxy-2,3,4,5-tetrahydrodipicolinate + H2O + H(+) [RHEA:34171]
Step 4 of 4: 4-hydroxy-tetrahydrodipicolinate reductase (EC 1.17.1.8). Genes: dapB (HGB41_19160, A0A7Y2P1D2)
  (S)-2,3,4,5-tetrahydrodipicolinate + NADP(+) + H2O = (2S,4S)-4-hydroxy-2,3,4,5-tetrahydrodipicolinate + NADPH + H(+) [RHEA:35331]
  (S)-2,3,4,5-tetrahydrodipicolinate + NAD(+) + H2O = (2S,4S)-4-hydroxy-2,3,4,5-tetrahydrodipicolinate + NADH + H(+) [RHEA:35323]

Sub-pathway: LL-2,6-diaminopimelate from (S)-tetrahydrodipicolinate (succinylase route)
Step 1 of 3: 2,3,4,5-tetrahydropyridine-2,6-dicarboxylate N-succinyltransferase (EC 2.3.1.117). Genes: dapD (HGB41_03715, A0A7Y2NZ38)
  (S)-2,3,4,5-tetrahydrodipicolinate + succinyl-CoA + H2O = (S)-2-succinylamino-6-oxoheptanedioate + CoA [RHEA:17325]
Step 3 of 3: succinyl-diaminopimelate desuccinylase (EC 3.5.1.18). Genes: dapE (HGB41_03730, A0A7Y2NZS9)
  N-succinyl-(2S,6S)-2,6-diaminopimelate + H2O = (2S,6S)-2,6-diaminopimelate + succinate [RHEA:22608]

Sub-pathway: DL-2,6-diaminopimelate from LL-2,6-diaminopimelate
Step 1 of 1: diaminopimelate epimerase (EC 5.1.1.7). Genes: dapF (HGB41_13980, A0A7Y2K0Z9)
  (2S,6S)-2,6-diaminopimelate = meso-2,6-diaminopimelate [RHEA:15393]

Sub-pathway: L-lysine from DL-2,6-diaminopimelate
Step 1 of 1: diaminopimelate decarboxylase (EC 4.1.1.20). Genes: lysA (HGB41_13235, A0A7Y2JZM3)
  meso-2,6-diaminopimelate + H(+) = L-lysine + CO2 [RHEA:15101]
